Glyoxylate and dicarboxylate metabolism in Sutterellaceae bacterium 4NBBH2 (metagenomic species pangenome msp_0239)
Subsystem of Gut microbiome atlas model msp_0239, a genome-scale metabolic model of Sutterellaceae bacterium 4NBBH2 (metagenomic species pangenome msp_0239). It holds 11 reactions.
The model file names no subsystems; reactions are grouped by the subsystem or pathway that their identifiers have in BiGG, VMH, KEGG or MetaCyc, so a group may be only a fragment of its pathway.

- 2 H2O2 => 2 H2O + O2 in the cytosol. hydrogen-peroxide:hydrogen-peroxide oxidoreductase (EC 1.11.1.6), no gene assigned.
- Tartrate => H2O + Oxaloacetate in the cytosol. (R,R)-Tartrate hydro-lyase (EC 4.2.1.32, 4.2.1.81), no gene assigned.
- NAD + Formate => NADH + CO2 in the cytosol. Formate:NAD+ oxidoreductase (EC 1.2.1.2), no gene assigned.
- NAD + Glycine + Tetrahydrofolate <=> NADH + CO2 + NH3 + 5-10-Methylenetetrahydrofolate in the cytosol. glycine synthase (EC 2.1.2.10), no gene assigned.
- H2O + NAD + Glycolaldehyde => NADH + 2 H+ + Glycolate in the cytosol. glycolaldehyde:NAD+ oxidoreductase (EC 1.2.1.21), no gene assigned.
- O2 + Glycolate => H2O2 + Glyoxalate in the cytosol. (S)-2-Hydroxy-acid:oxygen 2-oxidoreductase (EC 1.1.3.15), no gene assigned.
- NADH + Glyoxalate + H+ => NAD + Glycolate in the cytosol. Glycolate:NAD+ oxidoreductase (EC 1.1.1.26, 1.1.1.29), no gene assigned.
- H2O + 2-Phosphoglycolate => Phosphate + H+ + Glycolate in the cytosol. 2-Phosphoglycolate phosphohydrolase (EC 3.1.3.18), no gene assigned.
- NADH + H+ + Tartronate semialdehyde => NAD + Glycerate in the cytosol. (R)-Glycerate:NAD+ oxidoreductase (EC 1.1.1.60), no gene assigned.
- NADPH + H+ + Tartronate semialdehyde => NADP + Glycerate in the cytosol. (R)-Glycerate:NADP+ oxidoreductase (EC 1.1.1.60), no gene assigned.
- 2-Oxoglutarate + L-Glutamine + 2 H+ + 2 Reducedferredoxin => 2 L-Glutamate + 2 Oxidizedferredoxin in the cytosol. L-Glutamate:ferredoxin oxidoreductase (transaminating) (EC 1.4.7.1), no gene assigned.